EMBL GEMs Micromonospora pallida DSM 43817: Lysine biosynthesis
Organism: Micromonospora pallida DSM 43817
3 reactions and 2 genes.
The model file names no subsystems; reactions are grouped by the subsystem or pathway that their identifiers have in BiGG, VMH, KEGG or MetaCyc, so a group may be only a fragment of its pathway.

reaction | equation | compartment | EC | gene rule | PMID
THPAT: L-2,3,4,5-tetrahydrodipicolinate N2-acetyltransferase | Acetyl-CoA + H2O + 2,3,4,5-Tetrahydrodipicolinate -> Coenzyme A + N-Acetyl-L-2-amino-6-oxopimelate | cytosol | 2.3.1.89 | WP_091645376.1 | -
ADAPAT: E N-acetyl-L,L-diaminopimelate aminotransferase | L-Glutamate + N-Acetyl-L-2-amino-6-oxopimelate <-> 2-Oxoglutarate + N6-Acetyl-LL-2,6-diaminoheptanedioate | cytosol | 2.6.1.- | WP_091644411.1 | -
DAPDA: N-acetyl-L,L-diaminopimelate deacetylase | H2O + N6-Acetyl-LL-2,6-diaminoheptanedioate <-> LL-2,6-Diaminoheptanedioate + Acetate | cytosol | 3.5.1.47 | - | -

Genes: WP_091644411.1, WP_091645376.1